Lipids in Aquincola tertiaricarbonis MIMtkpLc11
Subsystem of EMBL GEMs Aquincola tertiaricarbonis MIMtkpLc11, a genome-scale metabolic model of Aquincola tertiaricarbonis MIMtkpLc11. It holds 6 reactions and 5 genes.
The model file names no subsystems; reactions are grouped by the subsystem or pathway that their identifiers have in BiGG, VMH, KEGG or MetaCyc, so a group may be only a fragment of its pathway.

1. Acetyl CoA C acyltransferase  decanoyl CoA, EC 2.3.1.16
   Acetyl-CoA + Decanoyl CoA ⇌ 3-Oxododecanoyl-CoA + CoA  (cytosol)
   Genes: WP_046110984.1

2. Acetyl CoA C acyltransferase  dodecanoyl CoA
   Acetyl-CoA + Dodecanoyl CoA n C120CoA ⇌ 3-Oxotetradecanoyl-CoA + CoA  (cytosol)
   Genes: WP_046110984.1

3. Acyl CoA dehydrogenase  2 methylbutnoyl CoA, EC 1.3.99.2
   O2 + 2 2-Methylbutanoyl-CoA → 2 H2O + 2 Trans-2-Methylbut-2-enoyl-CoA  (cytosol)
   Genes: WP_046110883.1 or WP_083440653.1

4. Acyl CoA dehydrogenase  decanoyl CoA, EC 1.1.1, 1.3.99.3
   NAD+ + Decanoyl CoA ⇌ Trans-Dec-2-enoyl-CoA + H+ + NADH  (cytosol)
   Genes: WP_046110883.1 or WP_046112481.1

5. Acyl CoA dehydrogenase  dodecanoyl CoA
   NAD+ + Dodecanoyl CoA n C120CoA ⇌ H+ + NADH + Trans Dodec 2 enoyl CoA  (cytosol)
   Genes: WP_046110883.1 or WP_046112481.1

6. 3 hydroxyacyl CoA dehydrogenase
   NAD+ + 3-Hydroxy-2-methylpropanoate → H+ + NADH + S Methylmalonate semialdehyde  (cytosol)
   Genes: WP_046110983.1